Organism: Methanolobus tindarius DSM 2278. Proteins placed by automatic annotation (unreviewed entries).

Sub-pathway: S-adenosyl-L-methionine from L-methionine
Step 1 of 1: methionine adenosyltransferase (EC 2.5.1.6). Genes: mat (MettiDRAFT_1339, W9DQR7)
  L-methionine + ATP + H2O = S-adenosyl-L-methionine + phosphate + diphosphate [RHEA:21080]

Not placed at a step:
Member: adenosine deaminase (EC 3.5.4.4); 5'-deoxyadenosine deaminase (EC 3.5.4.41); S-methyl-5'-thioadenosine deaminase (EC 3.5.4.31); S-adenosylhomocysteine deaminase (EC 3.5.4.28). Genes: dadD (MettiDRAFT_2254, W9DSJ1)
  adenosine + H2O + H(+) = inosine + NH4(+) [RHEA:24408]
  5'-deoxyadenosine + H2O + H(+) = 5'-deoxyinosine + NH4(+) [RHEA:42892]
  S-methyl-5'-thioadenosine + H2O + H(+) = S-methyl-5'-thioinosine + NH4(+) [RHEA:25025]
  S-adenosyl-L-homocysteine + H2O + H(+) = S-inosyl-L-homocysteine + NH4(+) [RHEA:20716]
Member: S-inosyl-L-homocysteine hydrolase (EC 3.13.1.9). Genes: MettiDRAFT_2253 (W9DYJ0)
  S-inosyl-L-homocysteine + H2O = L-homocysteine + inosine [RHEA:59828]

Pathway: S-adenosyl-L-methionine biosynthesis (amino-acid biosynthesis) in Methanolobus tindarius DSM 2278.
